Pentose phosphate pathway in Petrocella atlantisensis

Genome GCF_900538275.1 (Clostridia); 7 of 8 orthologous groups present.

- Zwf, Glucose-6-phosphate dehydrogenase (COG0364; EC 1.1.1.49): PATL70BA_RS15285 (WP_125138191.1, 481 aa)
  D-glucose 6-phosphate + NADP(+) = 6-phospho-D-glucono-1,5-lactone + NADPH + H(+)
- Pgl, 6-phosphogluconolactonase (COG0363; EC 3.1.1.31): PATL70BA_RS08100 (WP_125138446.1, 247 aa)
  6-phospho-D-glucono-1,5-lactone + H2O = 6-phospho-D-gluconate + H(+)
- Gnd, 6-phosphogluconate dehydrogenase (COG0362; EC 1.1.1.44): PATL70BA_RS09760 (WP_125137182.1, 483 aa)
  6-phospho-D-gluconate + NADP(+) = D-ribulose 5-phosphate + CO2 + NADPH
- Rpe, Ribulose-5-phosphate 3-epimerase (COG0036; EC 5.1.3.1): PATL70BA_RS00175 (WP_125135466.1, 223 aa), PATL70BA_RS01600 (WP_125135731.1, 195 aa)
  D-ribulose 5-phosphate = D-xylulose 5-phosphate
- RpiB, Ribose 5-phosphate isomerase B (COG0698; EC 5.3.1.6): PATL70BA_RS09340 (WP_125137104.1, 142 aa)
  aldehydo-D-ribose 5-phosphate = D-ribulose 5-phosphate
- TktA, Transketolase (COG0021; EC 2.2.1.1): PATL70BA_RS04775 (WP_125136301.1, 660 aa)
  D-sedoheptulose 7-phosphate + D-glyceraldehyde 3-phosphate = aldehydo-D-ribose 5-phosphate + D-xylulose 5-phosphate
- TalB, Transaldolase (COG0176; EC 2.2.1.2): PATL70BA_RS03160 (WP_125136018.1, 214 aa), PATL70BA_RS11195 (WP_125137434.1, 225 aa), PATL70BA_RS11315 (WP_125137456.1, 217 aa)
  D-sedoheptulose 7-phosphate + D-glyceraldehyde 3-phosphate = D-erythrose 4-phosphate + beta-D-fructose 6-phosphate
Not found in this genome: RpiA (COG0120)
